DPH5: predicted functional interactions
Reactome functional interaction network. Organism: Homo sapiens.

- DPH5 has a predicted functional interaction (classifier score) with DPH1 (0.94), DPH2 (0.92).